beta-Alanine metabolism - Sphingobium cloacae
KEGG pathway sclo00410
Organism: Sphingobium cloacae (Prokaryotes > Bacteria > Alphaproteobacteria > Sphingobium)
Genes are placed on KEGG's reference pathway by orthology. The organism may not use every step.
Only part of this genome's gene assignments is listed here.
Class: Metabolism > Metabolism of other amino acids

Reactions
- Propenoyl-CoA <=> 3-Hydroxypropionyl-CoA. 3-Hydroxypropionyl-CoA <=> Propenoyl-CoA + H2O (R03045, EC 4.2.1.17). Catalysed by enoyl-CoA hydratase: SCLO_1012530; 3-hydroxyacyl-CoA dehydrogenase / enoyl-CoA hydratase / 3-hydroxybutyryl-CoA epimerase: SCLO_1012600.
- 3-Oxopropanoate => Acetyl-CoA. 3-Oxopropanoate + CoA + NAD+ <=> Acetyl-CoA + CO2 + NADH + H+ (R00705, EC 1.2.1.18, 1.2.1.27). Catalysed by malonate-semialdehyde dehydrogenase (acetylating) / methylmalonate-semialdehyde dehydrogenase: SCLO_1031500.
- 3-Oxopropanoate => Acetyl-CoA. 3-Oxopropanoate + CoA + NADP+ <=> Acetyl-CoA + CO2 + NADPH + H+ (R00706, EC 1.2.1.18). Catalysed by malonate-semialdehyde dehydrogenase (acetylating) / methylmalonate-semialdehyde dehydrogenase: SCLO_1031500.
- beta-Alanine => Pantothenate. ATP + (R)-Pantoate + beta-Alanine <=> AMP + Diphosphate + Pantothenate (R02473, EC 6.3.2.1). Catalysed by pantoate--beta-alanine ligase: SCLO_1022100.
- 3-Aminopropanal => beta-Alanine. 3-Aminopropanal + NAD+ + H2O <=> beta-Alanine + NADH + H+ (R00904, EC 1.2.1.3). Catalysed by aldehyde dehydrogenase (NAD+): SCLO_1005420, SCLO_1006760, SCLO_1015380, hqdC (SCLO_6000310).
- 4-Aminobutyraldehyde => 4-Aminobutanoate. 4-Aminobutyraldehyde + NAD+ + H2O <=> 4-Aminobutanoate + NADH + H+ (R02549, EC 1.2.1.3). Catalysed by aldehyde dehydrogenase (NAD+): SCLO_1005420, SCLO_1006760, SCLO_1015380, hqdC.
